Organism: Daucus carota
Source: MapMan bin assignment (PLAZA 5.0)

Genes assigned to this bin (1):
- DCAR_022414

MapMan bin: RNA biosynthesis > RNA polymerase II-dependent transcription > transcription elongation > regulatory protein (MINIYO)
Identifier: 15.3.5.5
Parent bin: RNA biosynthesis > RNA polymerase II-dependent transcription > transcription elongation
